MapMan bin: Cell cycle > cytokinesis > preprophase microtubule organization > TAN1 mitosis division plane protein
Species: Arabidopsis thaliana
Database: MapMan bin assignment (Mercator4 X4, Ensembl Plants 39)
Identifier: 13.4.1.3
Parent bin: Cell cycle > cytokinesis > preprophase microtubule organization

Genes assigned to this bin (1):
- ATN (cyclin family)
